Pathway: Integrated stress response (ISR) signaling pathway - Devosia neptuniae
KEGG pathway dnp04156
Organism: Devosia neptuniae (Prokaryotes > Bacteria > Alphaproteobacteria > Devosia)
Derived from the reference map by orthology, which does not show that the pathway is active here.
Class: Cellular Processes > Cell growth and death

Genes:
* N8A98_11385: tRNA-Met [K14230]
* N8A98_13375: tRNA-Met [K14230]
* N8A98_15685: tRNA-Ile [K14230]
* dnaK (N8A98_09325): molecular chaperone DnaK [K04043]
* groL (N8A98_04860): chaperonin GroEL [K04077; EC 5.6.1.7]
* N8A98_10880: gamma-glutamylcyclotransferase [K07232; EC 4.3.2.7]
* N8A98_10930: gamma-glutamylcyclotransferase [K07232; EC 4.3.2.7]
